Thiamine diphosphate biosynthesis in Psychromicrobium silvestre

Class: Cofactor biosynthesis. Proteins placed by automatic annotation (unreviewed entries).

Sub-pathway: 4-amino-2-methyl-5-diphosphomethylpyrimidine from 5-amino-1-(5-phospho-D-ribosyl)imidazole
Step 2 of 3: hydroxymethylpyrimidine kinase (EC 2.7.1.49); phosphooxymethylpyrimidine kinase (EC 2.7.4.7). Genes: FHU41_002110 (A0A7Y9LUI2)
  4-amino-5-hydroxymethyl-2-methylpyrimidine + ATP = 4-amino-2-methyl-5-(phosphooxymethyl)pyrimidine + ADP + H(+) [RHEA:23096]
  4-amino-2-methyl-5-(phosphooxymethyl)pyrimidine + ATP = 4-amino-2-methyl-5-(diphosphooxymethyl)pyrimidine + ADP [RHEA:19893]

Sub-pathway: 4-methyl-5-(2-phosphoethyl)-thiazole from 5-(2-hydroxyethyl)-4-methylthiazole
Step 1 of 1: hydroxyethylthiazole kinase (EC 2.7.1.50). Genes: thiM (FHU41_002108, A0A7Y9LUH8)
  5-(2-hydroxyethyl)-4-methylthiazole + ATP = 4-methyl-5-(2-phosphooxyethyl)-thiazole + ADP + H(+) [RHEA:24212]

Sub-pathway: thiamine phosphate from 4-amino-2-methyl-5-diphosphomethylpyrimidine and 4-methyl-5-(2-phosphoethyl)-thiazole
Step 1 of 1: thiamine phosphate synthase (EC 2.5.1.3). Genes: thiE (FHU41_002109, A0A7Y9LUH9)
  4-methyl-5-(2-phosphooxyethyl)-thiazole + 4-amino-2-methyl-5-(diphosphooxymethyl)pyrimidine + H(+) = thiamine phosphate + diphosphate [RHEA:22328]
  2-[(2R,5Z)-2-carboxy-4-methylthiazol-5(2H)-ylidene]ethyl phosphate + 4-amino-2-methyl-5-(diphosphooxymethyl)pyrimidine + 2 H(+) = thiamine phosphate + CO2 + diphosphate [RHEA:47844]
  2-(2-carboxy-4-methylthiazol-5-yl)ethyl phosphate + 4-amino-2-methyl-5-(diphosphooxymethyl)pyrimidine + 2 H(+) = thiamine phosphate + CO2 + diphosphate [RHEA:47848]
Step 1 of 1: thiamine phosphate synthase (EC 2.5.1.3). Genes: thiE (FHU41_001266, A0A7Y9S6J5)
  2-[(2R,5Z)-2-carboxy-4-methylthiazol-5(2H)-ylidene]ethyl phosphate + 4-amino-2-methyl-5-(diphosphooxymethyl)pyrimidine + 2 H(+) = thiamine phosphate + CO2 + diphosphate [RHEA:47844]
  4-methyl-5-(2-phosphooxyethyl)-thiazole + 4-amino-2-methyl-5-(diphosphooxymethyl)pyrimidine + H(+) = thiamine phosphate + diphosphate [RHEA:22328]
  2-(2-carboxy-4-methylthiazol-5-yl)ethyl phosphate + 4-amino-2-methyl-5-(diphosphooxymethyl)pyrimidine + 2 H(+) = thiamine phosphate + CO2 + diphosphate [RHEA:47848]

Sub-pathway: thiamine diphosphate from thiamine phosphate
Step 1 of 1: thiamine-phosphate kinase (EC 2.7.4.16). Genes: thiL (FHU41_000858, A0A7Y9LS90)
  thiamine phosphate + ATP = thiamine diphosphate + ADP [RHEA:15913]

Not placed at a step:
Member: pyridoxal kinase (EC 2.7.1.35). Genes: FHU41_001305 (A0A7Y9LT28)
  pyridoxal + ATP = pyridoxal 5'-phosphate + ADP + H(+) [RHEA:10224]
Member: glycine oxidase (EC 1.4.3.19). Genes: FHU41_001265 (A0A7Y9S5Q7)
  glycine + O2 + H2O = glyoxylate + H2O2 + NH4(+) [RHEA:11532]
Member: phosphomethylpyrimidine synthase (EC 4.1.99.17). Genes: thiC (FHU41_000836, A0A7Y9LS66)
  5-amino-1-(5-phospho-beta-D-ribosyl)imidazole + S-adenosyl-L-methionine = 4-amino-2-methyl-5-(phosphooxymethyl)pyrimidine + CO + 5'-deoxyadenosine + formate + L-methionine + 3 H(+) [RHEA:24840]
Member: thiazole synthase (EC 2.8.1.10). Genes: thiG (FHU41_001263, A0A7Y9LT07)
  [ThiS sulfur-carrier protein]-C-terminal-Gly-aminoethanethioate + 2-iminoacetate + 1-deoxy-D-xylulose 5-phosphate = [ThiS sulfur-carrier protein]-C-terminal Gly-Gly + 2-[(2R,5Z)-2-carboxy-4-methylthiazol-5(2H)-ylidene]ethyl phosphate + 2 H2O + H(+) [RHEA:26297]
